Protein lipoylation via endogenous pathway in Burkholderia multivorans ATCC 17616

Class: Protein modification. Proteins placed by automatic annotation (unreviewed entries).

Sub-pathway: protein N(6)-(lipoyl)lysine from octanoyl-[acyl-carrier-protein]
Step 2 of 2: lipoyl synthase (EC 2.8.1.8). Genes: lipA (BMULJ_02838, A0A0H3KHQ0), lipA (BMULJ_01806, A0A0H3KP17)
  [[Fe-S] cluster scaffold protein carrying a second [4Fe-4S](2+) cluster] + N(6)-octanoyl-L-lysyl-[protein] + 2 oxidized [2Fe-2S]-[ferredoxin] + 2 S-adenosyl-L-methionine + 4 H(+) = [[Fe-S] cluster scaffold protein] + N(6)-[(R)-dihydrolipoyl]-L-lysyl-[protein] + 4 Fe(3+) + 2 hydrogen sulfide + 2 5'-deoxyadenosine + 2 L-methionine + 2 reduced [2Fe-2S]-[ferredoxin] [RHEA:16585]
